A KEGG organism pathway
Organism: Drosophila grimshawi (Eukaryotes > Animals > Insects > Diptera)
Genes are placed on KEGG's reference pathway by orthology. The organism may not use every step.

Interactions and regulation (reference wiring, genes placed by orthology):
  Acetylcholine activates mAChR-A/mAChR-B/mAChR-C.
  Dopamine activates Dop1R1/Dop2R/Dop1R2.
  Calcitonin activates Dh31-R.
  N-Acetylaspartylglutamate activates Nmdar1/Nmdar2.
  4-Aminobutanoate activates Rdl group (Rdl, Lcch3, 6559018 [GABRA], 6564735 [GABRA]).
  Serotonin activates 5-HT1B group (5-HT1B, 5-HT1A, 5-HT2A, 5-HT2B, 5-HT7).
  L-Glutamate activates GluRIA/Nmdar1/Nmdar2.
  L-Aspartate activates GluRIA/Nmdar1/Nmdar2.
  L-Cysteate activates GluRIA/Nmdar1/Nmdar2.
  L-Homocysteic acid activates GluRIA/Nmdar1/Nmdar2.
  Bombesin activates CCHa2-R/6559215 [BRS3].
  Porphyrin activates 6561421 [TSPO].
  L-Glutamate/L-Aspartate/L-Cysteate activates mGluR.
  Adenosine activates AdoR.
  Progesterone activates 6562871 [PGRMC1_2]/6562963 [PGRMC1_2].
  Progesterone activates 6562871 [PGRMC1_2]/6562963 [PGRMC1_2].

Genes:
  mAChR-A (6559629): muscarinic acetylcholine receptor DM1 isoform X2 [K04131]
  mAChR-B (6564350): probable muscarinic acetylcholine receptor gar-1 [K04131]
  mAChR-C (6569503): histamine H2 receptor [K04134]
  Dop1R1 (6570406): dopamine receptor 1 isoform X1 [K04144]
  Dop2R (6565774): dopamine D2-like receptor isoform X1 [K04145]
  Dop1R2 (6563290): LOW QUALITY PROTEIN: dopamine receptor 2 [K04148]
  5-HT1B (6559391): 5-hydroxytryptamine receptor 2B [K04153]
  5-HT1A (6559440): 5-hydroxytryptamine receptor 2A [K04153]
  5-HT2A (6563382): 5-hydroxytryptamine receptor 2B [K04157]
  5-HT2B (6567867): dopamine D2-like receptor [K04157]
  5-HT7 (6569779): 5-hydroxytryptamine receptor 1 [K04163]
  6559215: neuropeptide CCHamide-1 receptor [K04170]
  CCHa2-R (6561333): neuropeptide CCHamide-2 receptor [K04170]
  CCKLR-17D1 (6565354): cholecystokinin receptor type
  CCKLR-17D3 (6565356): cholecystokinin receptor [K04194]
  6556981: neuropeptides capa receptor [K05052]
  PK2-R2 (6564060): neurotensin receptor type 1 [K05052]
  PK2-R1 (6564375): neuromedin-U receptor 2 [K05052]
  PK1-R (6570393): pyrokinin-1 receptor [K05052]
  SIFaR (6567542): neuropeptide SIFamide receptor isoform X2 [K08375]
  CCAP-R (6562979): cardioacceleratory peptide receptor [K08376]
  TkR99D (6567630): tachykinin-like peptides receptor 99D isoform X2 [K04224]
  TkR86C (6568273): tachykinin-like peptides receptor 86C [K04224]
  116805706: trypsin-5-like [K01312; EC 3.4.21.4]
  6558291: trypsin-1 [K01312; EC 3.4.21.4]
  6566453: trypsin-1 [K01312; EC 3.4.21.4]
  6568922: trypsin iota [K01312; EC 3.4.21.4]
  kappaTry (6568959): trypsin eta [K01312; EC 3.4.21.4]
  6568960: trypsin zeta [K01312; EC 3.4.21.4]
  6568961: trypsin eta [K01312; EC 3.4.21.4]
  6568962: trypsin epsilon [K01312; EC 3.4.21.4]
  6568964: trypsin beta-like [K01312; EC 3.4.21.4]
  6569051: trypsin-1 [K01312; EC 3.4.21.4]
  6570523: trypsin alpha-3 [K01312; EC 3.4.21.4]
  Lgr1 (6568441): lutropin-choriogonadotropic hormone receptor isoform X1 [K04249]
  AdoR (6563772): uncharacterized protein LOC6563772 isoform X2 [K04266]
  AkhR (6562488): gonadotropin-releasing hormone receptor [K04280]
  Lgr3 (6563427): relaxin receptor 2 [K04307]
  Dh31-R (6559701): LOW QUALITY PROTEIN: calcitonin gene-related peptide type 1 receptor [K04577]
  Dh44-R1 (6559460): diuretic hormone receptor [K04578]
  Dh44-R2 (6559739): diuretic hormone receptor isoform X1 [K04578]
  mGluR (6570303): metabotropic glutamate receptor [K04606]
  GABA-B-R1 (6561947): gamma-aminobutyric acid type
  GABA-B-R3 (6562298): gamma-aminobutyric acid type
  GABA-B-R2 (6568520): gamma-aminobutyric acid type
  Nmdar1 (6563892): glutamate [NMDA] receptor subunit 1 [K05208]
  Nmdar2 (6569429): glutamate receptor ionotropic, NMDA 2B isoform X2 [K05210]
  6559018: gamma-aminobutyric acid receptor alpha-like [K05175]
  6564735: gamma-aminobutyric acid receptor subunit alpha-6 [K05175]
  Rdl (6558460): LOW QUALITY PROTEIN: gamma-aminobutyric acid receptor subunit beta [K05181]
  Lcch3 (6564736): gamma-aminobutyric acid receptor subunit beta-like [K05181]
  GluRIA (6556732): glutamate receptor 1 [K05199]
  6561421: translocator protein [K05770]
  6562871: uncharacterized protein LOC6562871 [K17278]
  6562963: membrane-associated progesterone receptor component 1 [K17278]

The pathway described above: Neuroactive ligand-receptor interaction - Drosophila grimshawi
KEGG pathway dgr04080
Class: Environmental Information Processing > Signaling molecules and interaction
